Organism: Treponema ruminis. Proteins placed by automatic annotation (unreviewed entries).

Sub-pathway: L-seryl-tRNA(Sec) from L-serine and tRNA(Sec)
Step 1 of 1: serine--tRNA ligase (EC 6.1.1.11). Genes: serS (HNP76_001010, A0A7W8G875)
  tRNA(Ser) + L-serine + ATP = L-seryl-tRNA(Ser) + AMP + diphosphate + H(+) [RHEA:12292]
  tRNA(Sec) + L-serine + ATP = L-seryl-tRNA(Sec) + AMP + diphosphate + H(+) [RHEA:42580]

Pathway: selenocysteinyl-tRNA(Sec) biosynthesis (aminoacyl-trna biosynthesis) in Treponema ruminis.
